Aminoacyl-tRNA biosynthesis in Pyrenophora teres f. teres (strain 0-1)
Subsystem of Path2Models BMID000000141930, a genome-scale metabolic model of Pyrenophora teres f. teres (strain 0-1). It holds 24 reactions and 38 genes.
The model assigns no subsystems; reactions are grouped by the KEGG pathway of their KEGG reaction, so a group may be only a fragment of its pathway. Arrows are two-way because the pipeline did not curate directions.

- (6S)-5,6,7,8-tetrahydrofolate + N-formylmethionyl-tRNA(fMet) <=> 10-formyltetrahydrofolate(2-) + Met-tRNA(Met) in the intracellular. 10-Formyltetrahydrofolate:L-methionyl-tRNA N-formyltransferase (EC 2.1.2.9), encoded by PTT_15990.
- H(+) + diphosphate(3-) + AMP + Met-tRNA(Met) <=> ATP + L-methionine zwitterion + tRNA(Met) in the intracellular. L-Methionine:tRNAMet ligase (AMP-forming) (EC 6.1.1.10), encoded by PTT_19784 or PTT_20116.
- H(+) + ATP + L-cysteine zwitterion + tRNA(Cys) <=> diphosphate(3-) + AMP + L-cysteinyl-tRNA(Cys) in the intracellular. L-Cysteine:tRNA(Cys) ligase (AMP-forming) (EC 6.1.1.16), encoded by PTT_12131.
- ATP + L-glutamate + tRNA(Glu) <=> diphosphate(3-) + AMP + L-glutamyl-tRNA(Glu) in the intracellular. L-glutamate:tRNA(Glu) ligase (AMP-forming) (EC 6.1.1.17, 6.1.1.24), encoded by PTT_09642 or PTT_13631.
- H2O + ATP + L-glutamine zwitterion + L-glutamyl-tRNA(Glu) <=> 2 H(+) + ADP + L-glutamate + Gln-tRNA(Gln) + phosphate in the intracellular. Glu-tRNA(Gln):L-glutamine amido-ligase(ADP-forming) (EC 6.3.5.7), encoded by PTT_08164 or PTT_17950.
- H(+) + diphosphate(3-) + AMP + Gln-tRNA(Gln) <=> ATP + L-glutamine zwitterion + tRNA(Gln) in the intracellular. L-Glutamine:tRNA(Gln) ligase (AMP-forming) (EC 6.1.1.18), encoded by PTT_11934.
- H2O + ATP + L-glutamine zwitterion + L-aspartyl-tRNA(Asn) <=> 2 H(+) + ADP + L-glutamate + Asn-tRNA(Asn) + phosphate in the intracellular. Asp-tRNA(Asn):L-glutamine amido-ligase (ADP-forming) (EC 6.3.5.6), encoded by PTT_08164 or PTT_17950.
- H(+) + diphosphate(3-) + AMP + Asn-tRNA(Asn) <=> L-asparagine zwitterion + ATP + tRNA(Asn) in the intracellular. L-Asparagine:tRNA(Asn) ligase (AMP-forming) (EC 6.1.1.22), encoded by PTT_17935.
- H(+) + diphosphate(3-) + AMP + L-isoleucyl-tRNA(Ile) <=> L-isoleucine zwitterion + ATP + tRNA(Ile) in the intracellular. L-Isoleucine:tRNA(Ile) ligase (AMP-forming) (EC 6.1.1.5), encoded by PTT_09164 or PTT_12410 or PTT_16431.
- H(+) + diphosphate(3-) + AMP + L-histidyl-tRNA(His) <=> L-histidine zwitterion + ATP + tRNA(His) in the intracellular. L-Histidine:tRNA(His) ligase (AMP-forming) (EC 6.1.1.21), encoded by PTT_09960.
- H(+) + diphosphate(3-) + AMP + L-phenylalanyl-tRNA(Phe) <=> ATP + tRNA(Phe) + L-phenylalanine in the intracellular. L-Phenylalanine:tRNA(Ala) ligase (AMP-forming) (EC 6.1.1.20), encoded by PTT_09695 or PTT_12415 or PTT_19501.
- 2 H(+) + diphosphate(3-) + AMP + Arg-tRNA(Arg) <=> ATP + L-argininium(1+) + tRNA(Arg) in the intracellular. L-Arginine:tRNA(Arg) ligase (AMP-forming) (EC 6.1.1.19), encoded by PTT_14014.
- H(+) + diphosphate(3-) + AMP + glycyl-tRNA(Gly) <=> glycine + ATP + tRNA(Gly) in the intracellular. glycine:tRNA(Gly) ligase (AMP-forming) (EC 6.1.1.14), encoded by PTT_19018.
- ATP + L-aspartate(1-) + tRNA(Asp) <=> diphosphate(3-) + AMP + L-aspartyl-tRNA(Asn) in the intracellular. L-Aspartate:tRNA(Asp) ligase (AMP-forming) (EC 6.1.1.12, 6.1.1.23), encoded by PTT_09950 or PTT_11927 or PTT_13732.
- H(+) + diphosphate(3-) + AMP + L-seryl-tRNA(Ser) <=> ATP + L-serine + tRNA(Ser) in the intracellular. L-Serine:tRNA(Ser) ligase (AMP-forming) (EC 6.1.1.11), encoded by PTT_16417 or PTT_18592.
- H(+) + ATP + L-serine + tRNA(Sec) <=> diphosphate(3-) + AMP + L-seryl-tRNA(Sec) in the intracellular. L-serine:tRNASec ligase (AMP-forming) (EC 6.1.1.11), encoded by PTT_16417 or PTT_18592.
- H(+) + diphosphate(3-) + AMP + L-valyl-tRNA(Val) <=> L-valine zwitterion + ATP + tRNA(Val) in the intracellular. L-Valine:tRNAVal ligase (AMP-forming) (EC 6.1.1.9), encoded by PTT_10549.
- H(+) + diphosphate(3-) + AMP + Ala-tRNA(Ala) <=> ATP + L-alanine zwitterion + tRNA(Ala) in the intracellular. L-Alanine:tRNA(Ala) ligase (AMP-forming) (EC 6.1.1.7), encoded by PTT_17354.
- H(+) + ATP + L-lysinium(1+) + MNXM95609 <=> diphosphate(3-) + AMP + L-lysyl-tRNA(Lys) in the intracellular. L-Lysine:tRNALys ligase (AMP-forming) (EC 6.1.1.6), encoded by PTT_18017 or PTT_18775.
- H(+) + diphosphate(3-) + AMP + Leu-tRNA(Leu) <=> L-leucine zwitterion + ATP + tRNA(Leu) in the intracellular. L-Leucine:tRNA(Leu) ligase (AMP-forming) (EC 6.1.1.4), encoded by PTT_12736.
- H(+) + diphosphate(3-) + AMP + L-threonyl-tRNA(Thr) <=> L-threonine zwitterion + ATP + tRNA(Thr) in the intracellular. L-Threonine:tRNA(Thr) ligase (AMP-forming) (EC 6.1.1.3), encoded by PTT_16056 or PTT_17864.
- H(+) + diphosphate(3-) + AMP + L-tryptophyl-tRNA(Trp) <=> ATP + tRNA(Trp) + L-tryptophan zwitterion in the intracellular. L-Tryptophan -tRNA(Trp) ligase (AMP-forming) (EC 6.1.1.2), encoded by PTT_07987 or PTT_16964.
- H(+) + diphosphate(3-) + AMP + L-tyrosyl-tRNA(Tyr) <=> ATP + L-tyrosine zwitterion + tRNA(Tyr) in the intracellular. L-Tyrosine:tRNA(Tyr) ligase (AMP-forming) (EC 6.1.1.1), encoded by PTT_14783 or PTT_20053.
- H(+) + diphosphate(3-) + AMP + L-prolyl-tRNA(Pro) <=> L-proline + ATP + tRNA(Pro) in the intracellular. L-proline:tRNA(Pro) ligase (AMP-forming) (EC 6.1.1.15), encoded by PTT_15359 or PTT_17681 or PTT_18645.

Genes: PTT_15990, PTT_09642, PTT_13631, PTT_09164, PTT_12410, PTT_16431, PTT_17935, PTT_09960, PTT_09695, PTT_12415, PTT_19501, PTT_14014, PTT_11934, PTT_12131, PTT_19018, PTT_09950, PTT_11927, PTT_13732, PTT_16417, PTT_18592, PTT_19784, PTT_20116, PTT_10549, PTT_17354, PTT_18017, PTT_18775, PTT_12736, PTT_16056, PTT_17864, PTT_07987, PTT_16964, PTT_14783, PTT_20053, PTT_15359, PTT_17681, PTT_18645, PTT_08164, PTT_17950